Protein modification > glycosylation > N-linked glycosylation > complex N-glycan maturation > N-acetylglucosamine transferase (GnT-I)
Eragrostis curvula, MapMan bin assignment (PLAZA 5.0)

Identifier: 18.1.1.6.5
Parent bin: Protein modification > glycosylation > N-linked glycosylation > complex N-glycan maturation

Genes assigned to this bin (2):
- EJB05_09323
- EJB05_09344
